Pathway: Teichoic acid biosynthesis - Tistrella mobilis
KEGG pathway tmo00552
Organism: Tistrella mobilis (Prokaryotes > Bacteria > Alphaproteobacteria > Tistrella)
Projected from a reference pathway through KEGG orthologs, so not all of it need apply to this organism.
Class: Metabolism > Glycan biosynthesis and metabolism

[Reactions]
- di-trans,poly-cis-Undecaprenyl diphosphate => di-trans,poly-cis-Undecaprenyl phosphate. di-trans,poly-cis-Undecaprenyl diphosphate + H2O <=> di-trans,poly-cis-Undecaprenyl phosphate + Orthophosphate (R05627, EC 3.6.1.27). Catalysed by undecaprenyl-diphosphatase: uppP (TMO_2029).
